Organism: Roseovarius faecimaris. Proteins placed by automatic annotation (unreviewed entries).

Member: 3-deoxy-8-phosphooctulonate synthase (EC 2.5.1.55). Genes: kdsA (EI983_03260, A0A6I6IKG3)
  D-arabinose 5-phosphate + phosphoenolpyruvate + H2O = 3-deoxy-alpha-D-manno-2-octulosonate-8-phosphate + phosphate [RHEA:14053]

Pathway: lipopolysaccharide biosynthesis (bacterial outer membrane biogenesis) in Roseovarius faecimaris.
